Organism: Homo sapiens

Components:
KAT6B (Histone acetyltransferase KAT6B, UniProt Q8WYB5)
KHSRP (Far upstream element-binding protein 2, UniProt Q92945)
FUBP1 (Far upstream element-binding protein 1, UniProt Q96AE4)
FUBP3 (Far upstream element-binding protein 3, UniProt Q96I24)

hu.MAP: huMAP3_03596.1
Evidence: machine learning method evidence used in automatic assertion (ECO:0008004)

Complex: Predicted complex FUBP1-FUBP3-KAT6B-KHSRP
Complex Portal accession: CPX-16799